Tetrahydrofolate biosynthesis in Polynucleobacter tropicus

Class: Cofactor biosynthesis. Proteins placed by automatic annotation (unreviewed entries).

Sub-pathway: 7,8-dihydrofolate from 2-amino-4-hydroxy-6-hydroxymethyl-7,8-dihydropteridine diphosphate and 4-aminobenzoate
Step 1 of 2: dihydropteroate synthase (EC 2.5.1.15). Genes: folP (DCO17_04950, A0A6M9PVA7)
  (7,8-dihydropterin-6-yl)methyl diphosphate + 4-aminobenzoate = 7,8-dihydropteroate + diphosphate [RHEA:19949]
Step 2 of 2: tetrahydrofolate synthase (EC 6.3.2.17); dihydrofolate synthase (EC 6.3.2.12). Genes: DCO17_06085 (A0A6M9PTC2)
  (6S)-5,6,7,8-tetrahydrofolyl-(gamma-L-Glu)(n) + L-glutamate + ATP = (6S)-5,6,7,8-tetrahydrofolyl-(gamma-L-Glu)(n+1) + ADP + phosphate + H(+) [RHEA:10580]
  7,8-dihydropteroate + L-glutamate + ATP = 7,8-dihydrofolate + ADP + phosphate + H(+) [RHEA:23584]
  (6R)-5,10-methylenetetrahydrofolyl-(gamma-L-Glu)(n) + L-glutamate + ATP = (6R)-5,10-methylenetetrahydrofolyl-(gamma-L-Glu)(n+1) + ADP + phosphate + H(+) [RHEA:51912]
  10-formyltetrahydrofolyl-(gamma-L-Glu)(n) + L-glutamate + ATP = 10-formyltetrahydrofolyl-(gamma-L-Glu)(n+1) + ADP + phosphate + H(+) [RHEA:51904]

Sub-pathway: 5,6,7,8-tetrahydrofolate from 7,8-dihydrofolate
Step 1 of 1: dihydrofolate reductase (EC 1.5.1.3). Genes: DCO17_01990 (A0A6M9PP19)
  (6S)-5,6,7,8-tetrahydrofolate + NADP(+) = 7,8-dihydrofolate + NADPH + H(+) [RHEA:15009]

Not placed at a step:
Other members. Genes: folK (DCO17_08835, A0A6M9PSD1)
